One subsystem of Citrobacter_braakii_strain_FDAARGOS_638_strain_Not_applicable_SEED_model (emmamglass/reconstructor), a genome-scale metabolic model of Citrobacter braakii: 13 reactions and 10 genes.
The model file names no subsystems; reactions are grouped by the subsystem or pathway that their identifiers have in BiGG, VMH, KEGG or MetaCyc, so a group may be only a fragment of its pathway.

- 2,3-Dihydroxy-isovalerate => H2O + 3-Methyl-2-oxobutanoate in the cytosol_0. 2,3-Dihydroxy-3-methylbutanoate hydro-lyase (EC 4.2.1.9), encoded by fig|57706.84.peg.1326.
- H2O + 3-Methyl-2-oxobutanoate + 5-10-Methylenetetrahydrofolate <=> Tetrahydrofolate + 2-Dehydropantoate in the cytosol_0. 5 10 Methylenetetrahydrofolate 3 methyl 2 oxobutanoate hydroxymethyltransferase (EC 2.1.2.11), encoded by fig|57706.84.peg.2161 or fig|57706.84.peg.1563.
- NADP + Pantoate <=> NADPH + H+ + 2-Dehydropantoate in the cytosol_0. Pantoate NADP plus 2 oxidoreductase (EC 1.1.1.169), encoded by fig|57706.84.peg.2470 or fig|57706.84.peg.2470.
- H2O + ACP <=> 2 H+ + Phosphopantetheine + apo-ACP in the cytosol_0. [Acyl-carrier-protein] 4'-pantetheine-phosphohydrolase (EC 3.1.4.14), encoded by fig|57706.84.peg.2447.
- ATP + Phosphopantetheine <=> PPi + Dephospho-CoA in the cytosol_0. ATP:pantetheine-4'-phosphate adenylyltransferase (EC 2.7.7.3), encoded by fig|57706.84.peg.1177.
- ATP + Dephospho-CoA => ADP + CoA + H+ in the cytosol_0. ATP:dephospho-CoA 3'-phosphotransferase (EC 2.7.1.24), encoded by fig|57706.84.peg.2129.
- ATP + Pantetheine <=> ADP + H+ + Phosphopantetheine in the cytosol_0. ATP:pantothenate 4'-phosphotransferase (EC 2.7.1.33, 2.7.1.34), encoded by fig|57706.84.peg.1532.
- H2O + Pantetheine <=> PAN + Cysteamine in the cytosol_0. pantetheine amidohydrolase (EC 3.5.1.92), encoded by fig|57706.84.peg.4087.
- ATP + PAN <=> ADP + H+ + 4-phosphopantothenate in the cytosol_0. ATP:pantothenate 4'-phosphotransferase (EC 2.7.1.33), encoded by fig|57706.84.peg.1532 or fig|57706.84.peg.1532.
- CTP + L-Cysteine + 4-phosphopantothenate => PPi + CMP + 2 H+ + (R)-4'-Phosphopantothenoyl-L-cysteine in the cytosol_0. 4 Phosphopantothenate L cysteine ligase (EC 6.3.2.5), encoded by fig|57706.84.peg.1182.
- ATP + N-Pantothenoylcysteine <=> ADP + H+ + (R)-4'-Phosphopantothenoyl-L-cysteine in the cytosol_0. ATP:pantothenate 4'-phosphotransferase (EC 2.7.1.33), encoded by fig|57706.84.peg.1532.
- H+ + (R)-4'-Phosphopantothenoyl-L-cysteine => CO2 + Phosphopantetheine in the cytosol_0. N-[(R)-4'-Phosphopantothenoyl]-L-cysteine carboxy-lyase (EC 4.1.1.36), encoded by fig|57706.84.peg.1182 and fig|57706.84.peg.1182.
- ATP + L-Cysteine + 4-phosphopantothenate => PPi + AMP + 2 H+ + (R)-4'-Phosphopantothenoyl-L-cysteine in the cytosol_0. 4 Phosphopantothenate L cysteine ligase (EC 6.3.2.5, 6.3.2.51), encoded by fig|57706.84.peg.1182.

Genes: fig|57706.84.peg.1182, fig|57706.84.peg.1326, fig|57706.84.peg.2129, fig|57706.84.peg.1177, fig|57706.84.peg.2447, fig|57706.84.peg.1532, fig|57706.84.peg.4087, fig|57706.84.peg.2470, fig|57706.84.peg.2161, fig|57706.84.peg.1563

Subsystem: Pantothenate and CoA biosynthesis